Organism: Thermococcus aciditolerans. Proteins placed by automatic annotation (unreviewed entries).

Sub-pathway: isopentenyl diphosphate from (R)-mevalonate
Step 1 of 3: mevalonate kinase (EC 2.7.1.36). Genes: mvk (FPV09_05960, A0A5C0SJY8)
  (R)-mevalonate + ATP = (R)-5-phosphomevalonate + ADP + H(+) [RHEA:17065]

Pathway: isopentenyl diphosphate biosynthesis via mevalonate pathway (isoprenoid biosynthesis) in Thermococcus aciditolerans.
